One subsystem of EMBL GEMs Treponema azotonutricium ZAS 9, a genome-scale metabolic model of Treponema azotonutricium ZAS 9: 17 reactions and 12 genes.
The model file names no subsystems; reactions are grouped by the subsystem or pathway that their identifiers have in BiGG, VMH, KEGG or MetaCyc, so a group may be only a fragment of its pathway.

- H2O + (S)-3-Hydroxyisobutyryl-CoA -> CoA + H+ + 3-Hydroxy-2-methylpropanoate in the cytosol. 3-hydroxyisobutyryl-CoA hydrolase (EC 3.1.2.4), no gene assigned.
- NAD+ + 3-Hydroxy-2-methylpropanoate -> H+ + NADH + (S)-Methylmalonate semialdehyde in the cytosol. 3-hydroxyisobutyrate dehydrogenase (EC 1.1.1.35), no gene assigned.
- 2-Oxobutanoate + H+ + Pyruvate -> (S)-2-Aceto-2-hydroxybutanoate + CO2 in the cytosol. 2-aceto-2-hydroxybutanoate synthase (EC 2.2.1.6), encoded by (WP_015711993.1 and WP_015712519.1) or (WP_015712519.1 and WP_015712525.1).
- (S)-2-Aceto-2-hydroxybutanoate + H+ + NADPH <-> (R)-2,3-Dihydroxy-3-methylpentanoate + NADP+ in the cytosol. Ketol-acid reductoisomerase (2-Acetolactate) (EC 1.1.1.86), encoded by WP_015712524.1.
- (R)-2,3-Dihydroxy-3-methylpentanoate -> (S)-3-Methyl-2-oxopentanoate + H2O in the cytosol. Dihydroxy-acid dehydratase (2,3-dihydroxy-3-methylpentanoate) (EC 4.2.1.9), encoded by WP_015712520.1.
- 2-Oxoglutarate + L-Isoleucine <-> (S)-3-Methyl-2-oxopentanoate + L-Glutamate in the cytosol. Isoleucine transaminase (EC 2.6.1.42), encoded by WP_015712551.1.
- 2-Oxoglutarate + L-Leucine <-> 4-Methyl-2-oxopentanoate + L-Glutamate in the cytosol. Leucine transaminase (EC 2.6.1.67), encoded by WP_015712551.1.
- 2-Oxoglutarate + L-Valine <-> 3-Methyl-2-oxobutanoate + L-Glutamate in the cytosol. Valine transaminase (EC 2.6.1.6), encoded by WP_015712551.1.
- 3-Methyl-2-oxobutanoate + Acetyl-CoA + H2O -> 3-Carboxy-3-hydroxy-4-methylpentanoate + CoA + H+ in the cytosol. 2-isopropylmalate synthase (EC 2.3.3.13), encoded by WP_015712337.1 or WP_015712522.1 or WP_015712523.1.
- 2-Isopropylmaleate + H2O <-> 3-Carboxy-3-hydroxy-4-methylpentanoate in the cytosol. 2-isopropylmalate hydratase (EC 4.2.1.33), encoded by WP_015709984.1 and WP_015709985.1.
- H+ + 2 Pyruvate -> (S)-2-Acetolactate + CO2 in the cytosol. Acetolactate synthase (EC 2.2.1.6), encoded by WP_015712519.1 or (WP_015711993.1 and WP_015712519.1) or (WP_015712519.1 and WP_015712525.1).
- (R)-2,3-Dihydroxy-3-methylbutanoate + NADP+ <-> (S)-2-Acetolactate + H+ + NADPH in the cytosol. Ketol-acid reductoisomerase (2,3-dihydroxy-3-methylbutanoate) (EC 1.1.1.86), encoded by WP_015712524.1.
- O2 + 2 Isobutyryl-CoA -> 2 H2O + 2 2-Methylprop-2-enoyl-CoA in the cytosol. Acyl CoA dehydrogenase  isobutyryl CoA (EC 1.3.99.2), no gene assigned.
- (R)-2,3-Dihydroxy-3-methylbutanoate -> 3-Methyl-2-oxobutanoate + H2O in the cytosol. Dihydroxy-acid dehydratase (2,3-dihydroxy-3-methylbutanoate) (EC 4.2.1.9), encoded by WP_015712520.1.
- 3-Carboxy-2-hydroxy-4-methylpentanoate + NAD+ -> 3-Carboxy-4-methyl-2-oxopentanoate + H+ + NADH in the cytosol. 3-isopropylmalate dehydrogenase (EC 1.1.1.85), encoded by WP_015712521.1.
- 3-Carboxy-4-methyl-2-oxopentanoate + H+ -> 4-Methyl-2-oxopentanoate + CO2 in the cytosol. 2-Oxo-4-methyl-3-carboxypentanoate decarboxylation (EC 1.1.1.85), spontaneous (no gene).
- 3-Carboxy-2-hydroxy-4-methylpentanoate <-> 2-Isopropylmaleate + H2O in the cytosol. 3-isopropylmalate dehydratase (EC 4.2.1.33), encoded by WP_015709984.1 and WP_015709985.1.

Genes: WP_015711993.1, WP_015712519.1, WP_015712525.1, WP_015712520.1, WP_015712551.1, WP_015712521.1, WP_015709984.1, WP_015709985.1, WP_015712337.1, WP_015712522.1, WP_015712523.1, WP_015712524.1

Subsystem: Valine, leucine, and isoleucine metabolism